Organism: Spirodela polyrhiza
Source: PlantRegMap
Method: promoter scan with the factor's binding motif, no further support

Genes with the motif in their promoter (140):
Spipo2G0038400, Spipo23G0025700, Spipo9G0018000, Spipo10G0003700, Spipo20G0005500, Spipo1G0068600, Spipo8G0032800, Spipo25G0009300, Spipo10G0006500, Spipo12G0029300, Spipo13G0045700, Spipo3G0058200, Spipo25G0018900, Spipo5G0041900, Spipo1G0012400, Spipo19G0027000, Spipo3G0109000, Spipo15G0025500, Spipo7G0007800, Spipo6G0054100, Spipo1G0101700, Spipo12G0011400, Spipo13G0035800, Spipo7G0065300, Spipo8G0070500,
Spipo5G0019100, Spipo4G0064600, Spipo15G0015700, Spipo16G0022500, Spipo1G0038400, Spipo24G0002100, Spipo3G0062500, Spipo26G0023400, Spipo24G0023900, Spipo3G0039400, Spipo3G0077300, Spipo1G0108400, Spipo10G0008500, Spipo6G0059400, Spipo21G0032700, Spipo8G0070600, Spipo28G0000400, Spipo31G0005000, Spipo22G0003800, Spipo2G0056000, Spipo2G0033600, Spipo20G0019600, Spipo5G0023200, Spipo18G0010200, Spipo3G0051900,
Spipo12G0032200, Spipo20G0009700, Spipo7G0069900, Spipo25G0016400, Spipo4G0093000, Spipo23G0007500, Spipo14G0043800, Spipo9G0069400, Spipo15G0010500, Spipo3G0054500, Spipo20G0026600, Spipo5G0030300, Spipo0G0110800, Spipo7G0007900, Spipo0G0168800, Spipo7G0001500, Spipo3G0026700, Spipo1G0031500, Spipo28G0023900, Spipo9G0017800, Spipo16G0024800, Spipo16G0011200, Spipo28G0017900, Spipo29G0023200, Spipo3G0084000,
Spipo3G0057700, Spipo8G0024700, Spipo17G0036400, Spipo25G0016000, Spipo28G0016400, Spipo29G0024100, Spipo7G0007100, Spipo12G0013100, Spipo4G0108400, Spipo18G0002200, Spipo19G0021600, Spipo4G0074300, Spipo16G0041700, Spipo7G0013700, Spipo0G0151600, Spipo6G0050500, Spipo2G0106000, Spipo2G0028300, Spipo4G0003200, Spipo0G0179400, Spipo7G0047100, Spipo19G0017600, Spipo7G0033300, Spipo4G0039400, Spipo3G0024600,
Spipo5G0053500, Spipo11G0047700, Spipo5G0028300, Spipo0G0123500, Spipo4G0006500, Spipo12G0038700, Spipo14G0048800, Spipo2G0049300, Spipo0G0006300, Spipo4G0040200, Spipo4G0052800, Spipo8G0062200, Spipo9G0003700, Spipo11G0047200, Spipo9G0040800, Spipo24G0024200, Spipo1G0055000, Spipo19G0027200, Spipo19G0002400, Spipo21G0022100, Spipo19G0031000, Spipo14G0045900, Spipo11G0035100, Spipo7G0028900, Spipo12G0057500,
Spipo16G0001700, Spipo2G0125800, Spipo4G0089100, Spipo11G0002900, Spipo2G0120800, Spipo31G0002700, Spipo31G0003400, Spipo13G0051700, Spipo19G0021700, Spipo11G0008300, Spipo24G0009000, Spipo3G0031100, Spipo20G0020100, Spipo23G0010700, Spipo24G0017400

Regulon: Spipo0G0093000 targets
